# Aminoacyl-tRNA biosynthesis - Azospirillum oryzae
KEGG pathway aoz00970
Organism: Azospirillum oryzae (Prokaryotes > Bacteria > Alphaproteobacteria > Azospirillum)
Projected from a reference pathway through KEGG orthologs, so not all of it need apply to this organism.
Only part of this genome's gene assignments is listed here.
Class: Genetic Information Processing > Translation

[Reactions]
* L-Tyrosine => L-Tyrosyl-tRNA(Tyr). ATP + L-Tyrosine + tRNA(Tyr) <=> AMP + Diphosphate + L-Tyrosyl-tRNA(Tyr) (R02918, EC 6.1.1.1). Catalysed by tyrosyl-tRNA synthetase: HUE56_12630, HUE56_21330.
* L-Alanine => L-Alanyl-tRNA. ATP + L-Alanine + tRNA(Ala) <=> AMP + Diphosphate + L-Alanyl-tRNA (R03038, EC 6.1.1.7). Catalysed by alanyl-tRNA synthetase: alaS (HUE56_27960).
* L-Arginine => L-Arginyl-tRNA(Arg). ATP + L-Arginine + tRNA(Arg) <=> AMP + Diphosphate + L-Arginyl-tRNA(Arg) (R03646, EC 6.1.1.19). Catalysed by arginyl-tRNA synthetase: HUE56_27915.
* L-Asparaginyl-tRNA(Asn) => L-Aspartyl-tRNA(Asn). L-Asparaginyl-tRNA(Asn) + L-Glutamate + Orthophosphate + ADP <=> L-Aspartyl-tRNA(Asn) + L-Glutamine + ATP + H2O (R04212, EC 6.3.5.6). Catalysed by aspartyl-tRNA(Asn)/glutamyl-tRNA(Gln) amidotransferase subunit A: HUE56_08570, gatA (HUE56_14800); aspartyl-tRNA(Asn)/glutamyl-tRNA(Gln) amidotransferase subunit B: gatB (HUE56_27120); aspartyl-tRNA(Asn)/glutamyl-tRNA(Gln) amidotransferase subunit C: gatC (HUE56_14795).
* L-Cysteine => L-Cysteinyl-tRNA(Cys). ATP + L-Cysteine + tRNA(Cys) <=> AMP + Diphosphate + L-Cysteinyl-tRNA(Cys) (R03650, EC 6.1.1.16). Catalysed by cysteinyl-tRNA synthetase: HUE56_13180.
* Glutaminyl-tRNA => L-Glutamyl-tRNA(Gln). Glutaminyl-tRNA + L-Glutamate + Orthophosphate + ADP <=> L-Glutamyl-tRNA(Gln) + L-Glutamine + ATP + H2O (R03905, EC 6.3.5.7). Catalysed by aspartyl-tRNA(Asn)/glutamyl-tRNA(Gln) amidotransferase subunit A: HUE56_08570, gatA; aspartyl-tRNA(Asn)/glutamyl-tRNA(Gln) amidotransferase subunit B: gatB; aspartyl-tRNA(Asn)/glutamyl-tRNA(Gln) amidotransferase subunit C: gatC.
* Glycine => Glycyl-tRNA(Gly). ATP + Glycine + tRNA(Gly) <=> AMP + Diphosphate + Glycyl-tRNA(Gly) (R03654, EC 6.1.1.14). Catalysed by glycyl-tRNA synthetase alpha chain: HUE56_13255; glycyl-tRNA synthetase beta chain: HUE56_13250.
* L-Histidine => L-Histidyl-tRNA(His). ATP + L-Histidine + tRNA(His) <=> AMP + Diphosphate + L-Histidyl-tRNA(His) (R03655, EC 6.1.1.21). Catalysed by histidyl-tRNA synthetase: HUE56_14450.
* L-Isoleucine => L-Isoleucyl-tRNA(Ile). ATP + L-Isoleucine + tRNA(Ile) <=> AMP + Diphosphate + L-Isoleucyl-tRNA(Ile) (R03656, EC 6.1.1.5). Catalysed by isoleucyl-tRNA synthetase: HUE56_20215.
* L-Leucine => L-Leucyl-tRNA. ATP + L-Leucine + tRNA(Leu) <=> AMP + Diphosphate + L-Leucyl-tRNA (R03657, EC 6.1.1.4). Catalysed by leucyl-tRNA synthetase: HUE56_09145.
* L-Lysine => L-Lysyl-tRNA. ATP + L-Lysine + tRNA(Lys) <=> AMP + Diphosphate + L-Lysyl-tRNA (R03658, EC 6.1.1.6). Catalysed by lysyl-tRNA synthetase, class I: HUE56_11860.
* L-Methionine => L-Methionyl-tRNA. ATP + L-Methionine + tRNA(Met) <=> AMP + Diphosphate + L-Methionyl-tRNA (R03659, EC 6.1.1.10). Catalysed by methionyl-tRNA synthetase: HUE56_15420.
* L-Methionyl-tRNA + 10-Formyltetrahydrofolate <=> Tetrahydrofolate + N-Formylmethionyl-tRNA (R03940, EC 2.1.2.9). Catalysed by methionyl-tRNA formyltransferase: HUE56_12590.
* L-Phenylalanine => L-Phenylalanyl-tRNA(Phe). ATP + L-Phenylalanine + tRNA(Phe) <=> AMP + Diphosphate + L-Phenylalanyl-tRNA(Phe) (R03660, EC 6.1.1.20). Catalysed by phenylalanyl-tRNA synthetase alpha chain: pheS (HUE56_22350); phenylalanyl-tRNA synthetase beta chain: HUE56_22345.
* L-Proline => L-Prolyl-tRNA(Pro). ATP + L-Proline + tRNA(Pro) <=> AMP + Diphosphate + L-Prolyl-tRNA(Pro) (R03661, EC 6.1.1.15). Catalysed by prolyl-tRNA synthetase: HUE56_14010.
* L-Serine => L-Seryl-tRNA(Ser). ATP + L-Serine + tRNA(Ser) <=> AMP + Diphosphate + L-Seryl-tRNA(Ser) (R03662, EC 6.1.1.11). Catalysed by seryl-tRNA synthetase: serS (HUE56_17310).
* L-Threonine => L-Threonyl-tRNA(Thr). ATP + L-Threonine + tRNA(Thr) <=> AMP + Diphosphate + L-Threonyl-tRNA(Thr) (R03663, EC 6.1.1.3). Catalysed by threonyl-tRNA synthetase: thrS (HUE56_12255).
* L-Tryptophan => L-Tryptophanyl-tRNA(Trp). ATP + L-Tryptophan + tRNA(Trp) <=> AMP + Diphosphate + L-Tryptophanyl-tRNA(Trp) (R03664, EC 6.1.1.2). Catalysed by tryptophanyl-tRNA synthetase: trpS (HUE56_10800).
* L-Valine => L-Valyl-tRNA(Val). ATP + L-Valine + tRNA(Val) <=> AMP + Diphosphate + L-Valyl-tRNA(Val) (R03665, EC 6.1.1.9). Catalysed by valyl-tRNA synthetase: HUE56_18000.
* L-Aspartate => L-Aspartyl-tRNA(Asp). tRNA(Asp) + L-Aspartate + ATP <=> L-Aspartyl-tRNA(Asp) + Diphosphate + AMP (R05577, EC 6.1.1.12). Catalysed by aspartyl-tRNA synthetase: aspS (HUE56_18275).
* L-Glutamate => L-Glutamyl-tRNA(Glu). tRNA(Glu) + L-Glutamate + ATP <=> L-Glutamyl-tRNA(Glu) + Diphosphate + AMP (R05578, EC 6.1.1.17). Catalysed by glutamyl-tRNA synthetase: HUE56_13175, HUE56_18170.
* L-Serine => L-Seryl-tRNA(Sec). ATP + L-Serine + tRNA(Sec) <=> AMP + Diphosphate + L-Seryl-tRNA(Sec) (R08218, EC 6.1.1.11). Catalysed by seryl-tRNA synthetase: serS.

[Other genes on the map]
* HUE56_04985: tRNA-Phe [K14231]
* HUE56_22820: tRNA-Tyr [K14236]
